A KEGG organism pathway
Organism: Borrelia nietonii (Prokaryotes > Bacteria > Spirochaetota > Borrelia)
Projected from a reference pathway through KEGG orthologs, so not all of it need apply to this organism.

Reactions
Acetyl-CoA => Acetoacetyl-CoA. 2 Acetyl-CoA <=> CoA + Acetoacetyl-CoA (R00238, EC 2.3.1.9). Catalysed by acetyl-CoA C-acetyltransferase: bhYOR_000107.
2-Phosphoglycolate => Glycolate. 2-Phosphoglycolate + H2O <=> Glycolate + Orthophosphate (R01334, EC 3.1.3.18). Catalysed by phosphoglycolate phosphatase: bhYOR_000680.
Glycine => L-Serine. 5,10-Methylenetetrahydrofolate + Glycine + H2O <=> Tetrahydrofolate + L-Serine (R00945, EC 2.1.2.1). Catalysed by glycine hydroxymethyltransferase: bhYOR_000600.

The pathway described above: Glyoxylate and dicarboxylate metabolism - Borrelia nietonii
KEGG pathway bny00630
Class: Metabolism > Carbohydrate metabolism
